Organism: Arboricoccus pini. Proteins placed by automatic annotation (unreviewed entries).

Sub-pathway: 3-deoxy-D-manno-octulosonate from D-ribulose 5-phosphate
Step 2 of 3: 3-deoxy-8-phosphooctulonate synthase (EC 2.5.1.55). Genes: kdsA (SAMN07250955_102126, A0A212QP11)
  D-arabinose 5-phosphate + phosphoenolpyruvate + H2O = 3-deoxy-alpha-D-manno-2-octulosonate-8-phosphate + phosphate [RHEA:14053]

Pathway: 3-deoxy-D-manno-octulosonate biosynthesis (carbohydrate biosynthesis) in Arboricoccus pini.
